Lysine biosynthesis - Phocaeicola vulgatus
KEGG pathway bvu00300
Organism: Phocaeicola vulgatus (Prokaryotes > Bacteria > Bacteroidota > Phocaeicola)
Derived from the reference map by orthology, which does not show that the pathway is active here.
Class: Metabolism > Amino acid metabolism

## Lysine biosynthesis, DAP aminotransferase pathway, aspartate => lysine (module M00527, complete in this genome)
1) L-Aspartate => 4-Phospho-L-aspartate. ATP + L-Aspartate <=> ADP + 4-Phospho-L-aspartate (R00480, EC 2.7.2.4). Catalysed by aspartate kinase: BVU_3260, BVU_3856; bifunctional aspartokinase / homoserine dehydrogenase 1: BVU_2050.
2) 4-Phospho-L-aspartate => L-Aspartate 4-semialdehyde. L-Aspartate 4-semialdehyde + Orthophosphate + NADP+ <=> 4-Phospho-L-aspartate + NADPH + H+ (R02291, EC 1.2.1.11). Catalysed by aspartate-semialdehyde dehydrogenase: BVU_0205.
3) L-Aspartate 4-semialdehyde => (2S,4S)-4-Hydroxy-2,3,4,5-tetrahydrodipicolinate. L-Aspartate 4-semialdehyde + Pyruvate <=> (2S,4S)-4-Hydroxy-2,3,4,5-tetrahydrodipicolinate + H2O (R10147, EC 4.3.3.7). Catalysed by 4-hydroxy-tetrahydrodipicolinate synthase: BVU_3305.
4) (2S,4S)-4-Hydroxy-2,3,4,5-tetrahydrodipicolinate => 2,3,4,5-Tetrahydrodipicolinate. 2,3,4,5-Tetrahydrodipicolinate + NAD+ + H2O <=> (2S,4S)-4-Hydroxy-2,3,4,5-tetrahydrodipicolinate + NADH + H+ (R04198, EC 1.17.1.8). Catalysed by 4-hydroxy-tetrahydrodipicolinate reductase: BVU_1257. Alternatively: 2,3,4,5-Tetrahydrodipicolinate + NADP+ + H2O <=> (2S,4S)-4-Hydroxy-2,3,4,5-tetrahydrodipicolinate + NADPH + H+ (R04199, EC 1.17.1.8). Catalysed by 4-hydroxy-tetrahydrodipicolinate reductase: BVU_1257.
5) 2,3,4,5-Tetrahydrodipicolinate <=> LL-2,6-Diaminoheptanedioate. LL-2,6-Diaminoheptanedioate + 2-Oxoglutarate <=> 2,3,4,5-Tetrahydrodipicolinate + L-Glutamate + H2O (R07613, EC 2.6.1.83). Catalysed by LL-diaminopimelate aminotransferase: BVU_2062, BVU_4005.
6) LL-2,6-Diaminoheptanedioate <=> meso-2,6-Diaminoheptanedioate (R02735, EC 5.1.1.7). Catalysed by diaminopimelate epimerase: BVU_4006.
7) meso-2,6-Diaminoheptanedioate => L-Lysine. meso-2,6-Diaminoheptanedioate <=> L-Lysine + CO2 (R00451, EC 4.1.1.20). Catalysed by diaminopimelate decarboxylase: BVU_3857, BVU_4042.

## Further reactions
* N-Succinyl-2-L-amino-6-oxoheptanedioate <=> N-Succinyl-LL-2,6-diaminoheptanedioate. N-Succinyl-LL-2,6-diaminoheptanedioate + 2-Oxoglutarate <=> N-Succinyl-2-L-amino-6-oxoheptanedioate + L-Glutamate (R04475, EC 2.6.1.17). Catalysed by acetylornithine/N-succinyldiaminopimelate aminotransferase: BVU_0590.
* L-2-Amino-6-oxoheptanedioate <=> meso-2,6-Diaminoheptanedioate. meso-2,6-Diaminoheptanedioate + NADP+ + H2O <=> L-2-Amino-6-oxoheptanedioate + Ammonia + NADPH + H+ (R02755, EC 1.4.1.16). Catalysed by diaminopimelate dehydrogenase: BVU_1659.
* meso-2,6-Diaminoheptanedioate => UDP-N-acetylmuramoyl-L-alanyl-gamma-D-glutamyl-meso-2,6-diaminopimelate. ATP + UDP-N-acetylmuramoyl-L-alanyl-D-glutamate + meso-2,6-Diaminoheptanedioate <=> ADP + Orthophosphate + UDP-N-acetylmuramoyl-L-alanyl-gamma-D-glutamyl-meso-2,6-diaminopimelate (R02788, EC 6.3.2.13). Catalysed by UDP-N-acetylmuramoyl-L-alanyl-D-glutamate--2,6-diaminopimelate ligase: BVU_1401.
* UDP-N-acetylmuramoyl-L-alanyl-gamma-D-glutamyl-meso-2,6-diaminopimelate => UDP-N-acetylmuramoyl-L-alanyl-D-glutamyl-6-carboxy-L-lysyl-D-alanyl-D-alanine. ATP + UDP-N-acetylmuramoyl-L-alanyl-gamma-D-glutamyl-meso-2,6-diaminopimelate + D-Alanyl-D-alanine <=> ADP + Orthophosphate + UDP-N-acetylmuramoyl-L-alanyl-D-glutamyl-6-carboxy-L-lysyl-D-alanyl-D-alanine (R04617, EC 6.3.2.10). Catalysed by Alr-MurF fusion protein: BVU_1765; UDP-N-acetylmuramoyl-tripeptide--D-alanyl-D-alanine ligase: BVU_0516.
* L-Homoserine <=> L-Aspartate 4-semialdehyde. L-Homoserine + NAD+ <=> L-Aspartate 4-semialdehyde + NADH + H+ (R01773, EC 1.1.1.3). Catalysed by bifunctional aspartokinase / homoserine dehydrogenase 1: BVU_2050.
* L-Homoserine <=> L-Aspartate 4-semialdehyde. L-Homoserine + NADP+ <=> L-Aspartate 4-semialdehyde + NADPH + H+ (R01775, EC 1.1.1.3). Catalysed by bifunctional aspartokinase / homoserine dehydrogenase 1: BVU_2050.

## Modules complete in this genome
* Lysine biosynthesis, DAP dehydrogenase pathway, aspartate => lysine (M00526)
* Lysine biosynthesis, DAP aminotransferase pathway, aspartate => lysine (M00527)
